Organism: Flavobacterium alkalisoli. Proteins placed by automatic annotation (unreviewed entries).

Sub-pathway: glycine from L-threonine
Step 2 of 2: glycine C-acetyltransferase (EC 2.3.1.29). Genes: kbl (FUA48_04840, A0A5B9FW85)
  glycine + acetyl-CoA = (2S)-2-amino-3-oxobutanoate + CoA [RHEA:20736]

Pathway: L-threonine degradation via oxydo-reductase pathway (amino-acid degradation) in Flavobacterium alkalisoli.
